L-lysine biosynthesis via DAP pathway in Clostridium cellulovorans 743B

Class: Amino-acid biosynthesis. Proteins placed by automatic annotation (unreviewed entries).

Sub-pathway: (S)-tetrahydrodipicolinate from L-aspartate
Step 1 of 4: aspartate kinase (EC 2.7.2.4). Genes: Clocel_1797 (D9SL25), Clocel_2740 (D9SRK8), Clocel_0634 (D9SRN8)
  L-aspartate + ATP = 4-phospho-L-aspartate + ADP [RHEA:23776]
Step 2 of 4: aspartate-semialdehyde dehydrogenase (EC 1.2.1.11). Genes: asd (Clocel_1982, D9SLZ5)
  L-aspartate 4-semialdehyde + phosphate + NADP(+) = 4-phospho-L-aspartate + NADPH + H(+) [RHEA:24284]
Step 3 of 4: 4-hydroxy-tetrahydrodipicolinate synthase (EC 4.3.3.7). Genes: dapA (Clocel_1981, D9SLZ4), dapA (Clocel_3115, D9STS1)
  L-aspartate 4-semialdehyde + pyruvate = (2S,4S)-4-hydroxy-2,3,4,5-tetrahydrodipicolinate + H2O + H(+) [RHEA:34171]
Step 4 of 4: 4-hydroxy-tetrahydrodipicolinate reductase (EC 1.17.1.8). Genes: dapB (Clocel_1980, D9SLZ3)
  (S)-2,3,4,5-tetrahydrodipicolinate + NADP(+) + H2O = (2S,4S)-4-hydroxy-2,3,4,5-tetrahydrodipicolinate + NADPH + H(+) [RHEA:35331]
  (S)-2,3,4,5-tetrahydrodipicolinate + NAD(+) + H2O = (2S,4S)-4-hydroxy-2,3,4,5-tetrahydrodipicolinate + NADH + H(+) [RHEA:35323]

Sub-pathway: LL-2,6-diaminopimelate from (S)-tetrahydrodipicolinate (acetylase route)
Step 1 of 3: tetrahydrodipicolinate N-acetyltransferase (EC 2.3.1.89). Genes: dapH (Clocel_1978, D9SLZ1)
  (S)-2,3,4,5-tetrahydrodipicolinate + acetyl-CoA + H2O = L-2-acetamido-6-oxoheptanedioate + CoA [RHEA:13085]

Sub-pathway: DL-2,6-diaminopimelate from LL-2,6-diaminopimelate
Step 1 of 1: diaminopimelate epimerase (EC 5.1.1.7). Genes: dapF (Clocel_1606, D9SWZ2)
  (2S,6S)-2,6-diaminopimelate = meso-2,6-diaminopimelate [RHEA:15393]

Sub-pathway: L-lysine from DL-2,6-diaminopimelate
Step 1 of 1: diaminopimelate decarboxylase (EC 4.1.1.20). Genes: lysA (Clocel_0635, D9SRN9)
  meso-2,6-diaminopimelate + H(+) = L-lysine + CO2 [RHEA:15101]
